CTP biosynthesis via salvage pathway in Apis cerana cerana

Class: Pyrimidine metabolism. Proteins placed by automatic annotation (unreviewed entries).

Sub-pathway: CTP from cytidine
Step 1 of 3: uridine/cytidine kinase (EC 2.7.1.48). Genes: APICC_02739 (A0A2A3EFX2)
  uridine + ATP = UMP + ADP + H(+) [RHEA:16825]
  cytidine + ATP = CMP + ADP + H(+) [RHEA:24674]
